superpathway of pyrimidine deoxyribonucleoside salvage

Organism: Streptococcus thermophilus CBC-S77
Source: Streptococcus_thermophilus_CBC_S77_PGDB PathoLogic 1.0 (computationally predicted pathway/genome database)

Reaction steps:
[pyrimidine deoxyribonucleosides salvage]
1. H+ + H2O + 2'-deoxycytidine => 2'-deoxyuridine + ammonium (EC 3.5.4.5; CYTIDEAM-RXN)
   enzyme: Cytidine deaminase, encoded by cdd (NDNNOAAD_00506)
2. 2'-deoxyuridine + ATP => H+ + dUMP + ADP (EC 2.7.1.145, 2.7.1.21; DURIDKI-RXN)
   enzyme: Thymidine kinase, encoded by tdk (NDNNOAAD_00456)
3. a 5,10-methylenetetrahydrofolate + dUMP => dTMP + a 7,8-dihydrofolate (EC 2.1.1.45; THYMIDYLATESYN-RXN)
   enzyme: Thymidylate synthase, encoded by thyA (NDNNOAAD_00155)
4. thymidine + ATP => H+ + dTMP + ADP (EC 2.7.1.145, 2.7.1.21; THYKI-RXN)
   enzyme: Thymidine kinase, encoded by tdk (NDNNOAAD_00456)
5. 2'-deoxycytidine + a nucleoside triphosphate => dCMP + a nucleoside diphosphate + H+ (EC 2.7.1.74; DEOXYCYTIDINE-KINASE-RXN)
   no enzyme is linked to this step in the database
   follows step 1
[pyrimidine deoxyribonucleotide phosphorylation]
6. ATP + dCMP => ADP + dCDP (EC 2.7.4.25, 2.7.4.14, 2.7.4.13; RXN-7913)
   enzyme: Cytidylate kinase, encoded by cmk (NDNNOAAD_00286)
7. ATP + dCDP => ADP + dCTP (EC 2.7.4.6; DCDPKIN-RXN)
   enzyme: Nucleoside diphosphate kinase, encoded by ndk (NDNNOAAD_00910)
8. ATP + dTMP => ADP + dTDP (EC 2.7.4.12, 2.7.4.13, 2.7.4.9; DTMPKI-RXN)
   enzyme: Thymidylate kinase, encoded by tmk (NDNNOAAD_00824)
9. ATP + dTDP => ADP + dTTP (EC 2.7.4.6; DTDPKIN-RXN)
   enzyme: Nucleoside diphosphate kinase, encoded by ndk (NDNNOAAD_00910)

Genes (6): cdd, tdk, thyA, cmk, ndk, tmk

Identifier: PWY-7200
Pathway class: Pyrimidine Nucleotide Salvage
Sub-pathways: pyrimidine deoxyribonucleosides salvage; pyrimidine deoxyribonucleotide phosphorylation
Evidence: computational
